(7Z,10Z,13Z)-hexadecatrienoate biosynthesis

Organism: Manihot esculenta
Source: CassavaCyc enzyme list, placed on PMN pathways by enzyme name (computationally predicted pathway/genome database)

Identifier: PWY-7590
Pathway class: Polyunsaturated Fatty Acid Biosynthesis
Evidence in the reference record: computational

Summary (from the reference record of this pathway):
Plants that accumulate (7Z,10Z,13Z)-hexadeca-7,10,13-trienoate are termed 16:3 plants and include Brassica napus (rape), Spinacia oleracea (spinach), and Arabidopsis thaliana. In these plants, (7Z,10Z,13Z)-hexadeca-7,10,13-trienoate is the second-most-abundant fatty acid after α-linolenate, and can comprise up to 30% of the total fatty acid [PMID 3741384]. This polyunsaturated fatty acid is confined to the sn-2 position of monogalactosyldiacylglycerol (MGDG) and is a functional component of thylakoid membranes. (7Z,10Z,13Z)-Hexadecatrienoate is produced from palmitate which is incorporated into the lipid in a three-step desaturation pathway. The three desaturation reactions are catalyzed sequentially by ADS3, FAD6 [PMID 15377388], and FAD7 [PMID 8226956] or FAD8 [PMID 12232435].

Reactions in order:
1. a [glycerolipid]-palmitate + dioxygen + 2 reduced ferredoxin [iron-sulfur] cluster + 2 H+ => a [glycerolipid]-(7Z)-hexadecenoate + 2 H2O + 2 oxidized ferredoxin [iron-sulfur] cluster (EC 1.14.19.42; RXN-16048)
   enzyme: palmitoyl-lipid 7-desaturase, encoded by Manes.04G112800
2. a [glycerolipid]-(7Z)-hexadecenoate + 2 reduced ferredoxin [iron-sulfur] cluster + dioxygen + 2 H+ => a [glycerolipid]-(7Z,10Z)-hexadecadienoate + 2 oxidized ferredoxin [iron-sulfur] cluster + 2 H2O (EC 1.14.19.23; RXN-16047)
   no enzyme is linked to this step in the database
3. a [glycerolipid]-(7Z,10Z)-hexadecadienoate + dioxygen + 2 reduced ferredoxin [iron-sulfur] cluster + 2 H+ => a [glycerolipid]-(7Z,10Z,13Z)-hexadecatrienoate + 2 H2O + 2 oxidized ferredoxin [iron-sulfur] cluster (EC 1.14.19.35; RXN-16049)
   enzyme: (7Z,10Z)-hexadecadienoyl-lipid 13-desaturase, encoded by Manes.10G011300, Manes.08G093000, Manes.07G130700

Genes (4): Manes.04G112800, Manes.10G011300, Manes.08G093000, Manes.07G130700
